# Nucleotide metabolism > purines > ribonucleotide (RN) anabolism > aminoimidazole RN synthase

Organism: Magnolia biondii
Source: MapMan bin assignment (PLAZA 5.0)

Genes assigned to this bin (1):
- MBI19_g29997_MAGBIO

Identifier: 6.1.1.5
Parent bin: Nucleotide metabolism > purines > ribonucleotide (RN) anabolism
